Molybdopterin biosynthesis in Exophiala oligosperma

Class: Cofactor biosynthesis. Proteins placed by automatic annotation (unreviewed entries).

Member: molybdopterin molybdotransferase (EC 2.10.1.1); molybdopterin adenylyltransferase (EC 2.7.7.75). Genes: PV06_08708 (A0A0D2BN12), PV06_11394 (A0A0D2DKR1)
  adenylyl-molybdopterin + molybdate = Mo-molybdopterin + AMP + H(+) [RHEA:35047]
  molybdopterin + ATP + H(+) = adenylyl-molybdopterin + diphosphate [RHEA:31331]
Member: cyclic pyranopterin monophosphate synthase (EC 4.6.1.17). Genes: PV06_04888 (A0A0D2DMW4)
  (8S)-3',8-cyclo-7,8-dihydroguanosine 5'-triphosphate = cyclic pyranopterin phosphate + diphosphate [RHEA:49580]
Other members. Genes: cnxG (PV06_04974, A0A0D2AVV1)
